A KEGG organism pathway
Organism: Halopseudomonas maritima (Prokaryotes > Bacteria > other Gammaproteobacteria > Halopseudomonas)
Projected from a reference pathway through KEGG orthologs, so not all of it need apply to this organism.

Reaction sequence 1 (genes listed for only part of it):
1) L-Glutamate => 4-Aminobutanoate. Reaction R00261. No gene is listed for this step.
2) 4-Aminobutanoate <=> Succinate semialdehyde. 4-Aminobutanoate + 2-Oxoglutarate <=> Succinate semialdehyde + L-Glutamate (R01648, EC 2.6.1.19). Catalysed by 4-aminobutyrate aminotransferase: HV822_13135; 5-aminovalerate/4-aminobutyrate aminotransferase: gabT (HV822_10180).
3) Succinate semialdehyde => Succinate. Succinate semialdehyde + NAD+ + H2O <=> Succinate + NADH + H+ (R00713, EC 1.2.1.16). Catalysed by succinate-semialdehyde dehydrogenase / glutarate-semialdehyde dehydrogenase: gabD (HV822_10175), HV822_13125. Alternatively: Succinate semialdehyde + NADP+ + H2O <=> Succinate + NADPH + H+ (R00714, EC 1.2.1.16, 1.2.1.79). Catalysed by succinate-semialdehyde dehydrogenase / glutarate-semialdehyde dehydrogenase: gabD, HV822_13125.

Further reactions:
* L-Glutamate <=> Ammonia + 2-Oxoglutarate. L-Glutamate + NAD+ + H2O <=> 2-Oxoglutarate + Ammonia + NADH + H+ (R00243, EC 1.4.1.2). Catalysed by glutamate dehydrogenase: HV822_01005.
* L-Glutamate <=> Ammonia + 2-Oxoglutarate. L-Glutamate + NADP+ + H2O <=> 2-Oxoglutarate + Ammonia + NADPH + H+ (R00248, EC 1.4.1.13, 1.4.1.4). Catalysed by glutamate dehydrogenase (NADP+): gdhA (HV822_04435); glutamate synthase (NADPH) large chain: gltB (HV822_10820); glutamate synthase (NADPH) small chain: HV822_10825.
* L-Glutamine + 2-Oxoglutarate => L-Glutamate. 2 L-Glutamate + NADP+ <=> L-Glutamine + 2-Oxoglutarate + NADPH + H+ (R00114, EC 1.4.1.13). Catalysed by glutamate synthase (NADPH) large chain: gltB; glutamate synthase (NADPH) small chain: HV822_10825.
* L-Glutamate => L-Glutamine. ATP + L-Glutamate + Ammonia <=> ADP + Orthophosphate + L-Glutamine (R00253, EC 6.3.1.2). Catalysed by glutamine synthetase: HV822_06550, glnA (HV822_09815), HV822_10315, HV822_10325.
* L-Glutamine => Ammonia + L-Glutamate. L-Glutamine + H2O <=> L-Glutamate + Ammonia (R00256, EC 6.3.5.5). Catalysed by carbamoyl-phosphate synthase large subunit: carB (HV822_11535); carbamoyl-phosphate synthase small subunit: carA (HV822_11530).
* L-Glutamine => Carbamoyl phosphate. 2 ATP + L-Glutamine + HCO3- + H2O <=> 2 ADP + Orthophosphate + L-Glutamate + Carbamoyl phosphate (R00575, EC 6.3.5.5). Catalysed by carbamoyl-phosphate synthase large subunit: carB; carbamoyl-phosphate synthase small subunit: carA.
* L-Glutamine => D-Glucosamine 6-phosphate. L-Glutamine + D-Fructose 6-phosphate <=> L-Glutamate + D-Glucosamine 6-phosphate (R00768, EC 2.6.1.16). Catalysed by glutamine---fructose-6-phosphate transaminase (isomerizing): glmS (HV822_02420), glmS (HV822_02435).
* L-Glutamine => 5-Phosphoribosylamine. 5-Phosphoribosylamine + Diphosphate + L-Glutamate <=> L-Glutamine + 5-Phospho-alpha-D-ribose 1-diphosphate + H2O (R01072, EC 2.4.2.14). Catalysed by amidophosphoribosyltransferase: purF (HV822_01715).
* (S)-1-Pyrroline-5-carboxylate <=> L-Glutamate. (S)-1-Pyrroline-5-carboxylate + NAD+ + 2 H2O <=> L-Glutamate + NADH + H+ (R00707, EC 1.2.1.88). Catalysed by RHH-type transcriptional regulator, proline utilization regulon repressor / proline dehydrogenase / delta 1-pyrroline-5-carboxylate dehydrogenase: putA (HV822_01635).
* (S)-1-Pyrroline-5-carboxylate <=> L-Glutamate. (S)-1-Pyrroline-5-carboxylate + NADP+ + 2 H2O <=> L-Glutamate + NADPH + H+ (R00708, EC 1.2.1.88). Catalysed by RHH-type transcriptional regulator, proline utilization regulon repressor / proline dehydrogenase / delta 1-pyrroline-5-carboxylate dehydrogenase: putA.
* L-Alanine <=> Pyruvate. L-Alanine + 2-Oxoglutarate <=> Pyruvate + L-Glutamate (R00258, EC 2.6.1.2). Catalysed by alanine-synthesizing transaminase: HV822_16655.
* Pyruvate => L-Alanine. L-Alanine + NAD+ + H2O <=> Pyruvate + Ammonia + NADH + H+ (R00396, EC 1.4.1.1). Catalysed by alanine dehydrogenase: ald (HV822_11385).
* L-Aspartate => Oxaloacetate. L-Aspartate + H2O + Oxygen <=> Oxaloacetate + Ammonia + Hydrogen peroxide (R00357, EC 1.4.3.16). Catalysed by L-aspartate oxidase: nadB (HV822_13290).
* L-Asparagine => L-Aspartate. L-Asparagine + H2O <=> L-Aspartate + Ammonia (R00485, EC 3.5.1.1). Catalysed by L-asparaginase: HV822_05440, HV822_12420.
* L-Aspartate => Fumarate. L-Aspartate <=> Fumarate + Ammonia (R00490, EC 4.3.1.1). Catalysed by aspartate ammonia-lyase: HV822_05435.
* L-Aspartate => N6-(1,2-Dicarboxyethyl)-AMP. GTP + IMP + L-Aspartate <=> GDP + Orthophosphate + N6-(1,2-Dicarboxyethyl)-AMP (R01135, EC 6.3.4.4). Catalysed by adenylosuccinate synthase: HV822_13960.
* N6-(1,2-Dicarboxyethyl)-AMP => Fumarate. N6-(1,2-Dicarboxyethyl)-AMP <=> Fumarate + AMP (R01083, EC 4.3.2.2). Catalysed by adenylosuccinate lyase: purB (HV822_17390).
* L-Aspartate => N-Carbamoyl-L-aspartate. Carbamoyl phosphate + L-Aspartate <=> Orthophosphate + N-Carbamoyl-L-aspartate (R01397, EC 2.1.3.2). Catalysed by aspartate carbamoyltransferase catalytic subunit: HV822_09690.
* L-Aspartate => N-(L-Arginino)succinate. ATP + L-Citrulline + L-Aspartate <=> AMP + Diphosphate + N-(L-Arginino)succinate (R01954, EC 6.3.4.5). Catalysed by argininosuccinate synthase: HV822_00570.
* N-(L-Arginino)succinate => Fumarate. N-(L-Arginino)succinate <=> Fumarate + L-Arginine (R01086, EC 4.3.2.1). Catalysed by argininosuccinate lyase: argH (HV822_10360).

Name of this pathway: Alanine, aspartate and glutamate metabolism - Halopseudomonas maritima
KEGG pathway harr00250
Class: Metabolism > Amino acid metabolism
